Yersinia pestis CO92: enzymatic reactions outside pathways, EC 5.3

Source: YPES214092Cyc

Reactions:
- a protein with incorrect disulfide bonds <=> a protein with correct disulfide bonds (EC 5.3.4.1; 5.3.4.1-RXN)
   enzyme: periplasmic protein disulfide isomerase I, encoded by dsbA (YPO0015)
- a (2E,5Z)-alkan-2,5-dienoyl-CoA <=> a (3E,5Z)-alkan-3,5-dienoyl-CoA (EC 5.3.3.8; RXN-12519)
   enzyme: multifunctional fatty acid oxidation complex subunit alpha, encoded by fadB (YPO3766)
- α-D-glucose <=> keto-D-fructose (EC 5.3.1.5; GLUCISOM-RXN)
   enzyme: xylose isomerase, encoded by xylA (YPO4038)
- 3-cis-dodecenoyl-CoA <=> 2-trans-dodecenoyl-CoA (EC 5.3.3.8; RXN-7931)
   enzyme: multifunctional fatty acid oxidation complex subunit alpha, encoded by fadB (YPO3766)
